Glycerophospholipid metabolism in Mycolicibacterium gilvum Spyr1

Class: Membrane lipid metabolism. Proteins placed by automatic annotation (unreviewed entries).

Member: glycerol-3-phosphate dehydrogenase [NAD(P)(+)] (EC 1.1.1.94); glycerol-3-phosphate dehydrogenase (NAD(+)) (EC 1.1.1.8). Genes: gpsA (Mspyr1_08140, E6TCS5), gpsA (Mspyr1_35640, E6TIA4)
  sn-glycerol 3-phosphate + NAD(+) = dihydroxyacetone phosphate + NADH + H(+) [RHEA:11092]
  sn-glycerol 3-phosphate + NADP(+) = dihydroxyacetone phosphate + NADPH + H(+) [RHEA:11096]
